A KEGG organism pathway
Organism: Cyanothece sp. PCC 7425 (Prokaryotes > Bacteria > Cyanobacteriota > Cyanothece)
Projected from a reference pathway through KEGG orthologs, so not all of it need apply to this organism.

Genes:
* Cyan7425_3665: glycosyl hydrolase 38 domain protein [K01191; EC 3.2.1.24]
* Cyan7425_4519: protein of unknown function DUF608 [K17108; EC 3.2.1.45]

The pathway described above: Other glycan degradation - Cyanothece sp. PCC 7425
KEGG pathway cyn00511
Class: Metabolism > Glycan biosynthesis and metabolism
